A KEGG organism pathway
Organism: Aegicerorhabdus qinzhovensis (Prokaryotes > Bacteria > other Gammaproteobacteria > Aegicerorhabdus)
Genes are placed on KEGG's reference pathway by orthology. The organism may not use every step.
Only part of this genome's gene assignments is listed here.

[Genes]
* polA (WDB71_15375): DNA polymerase I [K02335; EC 2.7.7.7]
* nth (WDB71_05575): endonuclease III [K10773; EC 3.2.2.-, 4.2.99.18]

This pathway is Base excision repair - Aegicerorhabdus qinzhovensis.
KEGG pathway aqn03410
Class: Genetic Information Processing > Replication and repair
